IMP biosynthesis via de novo pathway in Varanus komodoensis

Class: Purine metabolism. Proteins placed by automatic annotation (unreviewed entries).

Sub-pathway: 5-amino-1-(5-phospho-D-ribosyl)imidazole from N(2)-formyl-N(1)-(5-phospho-D-ribosyl)glycinamide
Step 2 of 2: phosphoribosylformylglycinamidine cyclo-ligase (EC 6.3.3.1); phosphoribosylamine--glycine ligase (EC 6.3.4.13); phosphoribosylglycinamide formyltransferase 1 (EC 2.1.2.2). Genes: GART (A0A8D2Q7W9)
  2-formamido-N(1)-(5-O-phospho-beta-D-ribosyl)acetamidine + ATP = 5-amino-1-(5-phospho-beta-D-ribosyl)imidazole + ADP + phosphate + H(+) [RHEA:23032]
  5-phospho-beta-D-ribosylamine + glycine + ATP = N(1)-(5-phospho-beta-D-ribosyl)glycinamide + ADP + phosphate + H(+) [RHEA:17453]
  N(1)-(5-phospho-beta-D-ribosyl)glycinamide + (6R)-10-formyltetrahydrofolate = N(2)-formyl-N(1)-(5-phospho-beta-D-ribosyl)glycinamide + (6S)-5,6,7,8-tetrahydrofolate + H(+) [RHEA:15053]

Sub-pathway: 5-amino-1-(5-phospho-D-ribosyl)imidazole-4-carboxamide from 5-amino-1-(5-phospho-D-ribosyl)imidazole-4-carboxylate
Step 2 of 2: adenylosuccinate lyase (EC 4.3.2.2). Genes: ADSL (A0A8D2LN99)
  N(6)-(1,2-dicarboxyethyl)-AMP = fumarate + AMP [RHEA:16853]
  (2S)-2-[5-amino-1-(5-phospho-beta-D-ribosyl)imidazole-4-carboxamido]succinate = 5-amino-1-(5-phospho-beta-D-ribosyl)imidazole-4-carboxamide + fumarate [RHEA:23920]
Step 2 of 2: adenylosuccinate lyase (EC 4.3.2.2). Genes: ADSL (A0A8D2LQU1)
  (2S)-2-[5-amino-1-(5-phospho-beta-D-ribosyl)imidazole-4-carboxamido]succinate = 5-amino-1-(5-phospho-beta-D-ribosyl)imidazole-4-carboxamide + fumarate [RHEA:23920]
  N(6)-(1,2-dicarboxyethyl)-AMP = fumarate + AMP [RHEA:16853]

Sub-pathway: IMP from 5-formamido-1-(5-phospho-D-ribosyl)imidazole-4-carboxamide
Step 1 of 1: IMP cyclohydrolase (EC 3.5.4.10); phosphoribosylaminoimidazolecarboxamide formyltransferase (EC 2.1.2.3). Genes: ATIC (A0A8D2LXQ2)
  IMP + H2O = 5-formamido-1-(5-phospho-D-ribosyl)imidazole-4-carboxamide [RHEA:18445]
  (6R)-10-formyltetrahydrofolate + 5-amino-1-(5-phospho-beta-D-ribosyl)imidazole-4-carboxamide = 5-formamido-1-(5-phospho-D-ribosyl)imidazole-4-carboxamide + (6S)-5,6,7,8-tetrahydrofolate [RHEA:22192]
  10-formyldihydrofolate + 5-amino-1-(5-phospho-beta-D-ribosyl)imidazole-4-carboxamide = 5-formamido-1-(5-phospho-D-ribosyl)imidazole-4-carboxamide + 7,8-dihydrofolate [RHEA:59144]

Sub-pathway: N(1)-(5-phospho-D-ribosyl)glycinamide from 5-phospho-alpha-D-ribose 1-diphosphate
Step 1 of 2: amidophosphoribosyltransferase (EC 2.4.2.14). Genes: PPAT (A0A8D2LW95)
  5-phospho-beta-D-ribosylamine + L-glutamate + diphosphate = 5-phospho-alpha-D-ribose 1-diphosphate + L-glutamine + H2O [RHEA:14905]

Not placed at a step:
Other members. Genes: ENSVKKG00000007370.1 (A0A8D2JBE4), ENSVKKG00000014540.1 (A0A8D2LFZ3), PAICS (A0A8D2LUW4)
